One subsystem of AGORA2 Bacillus paralicheniformis ATCC 9945a, a genome-scale metabolic model of Bacillus paralicheniformis ATCC 9945a, version 2.01: 11 reactions and 13 genes.

reaction | equation | compartment | EC | gene rule | PMID
1-pyrroline-5-carboxylate dehydrogenase | 1-Pyrroline-5-carboxylate + 2 H2O + NAD+ => L-glutamate + H+ + NADH | cytosol | 1.5.1.12 | BALI_RS01930 | -
4-aminobutyrate transaminase | 4-Aminobutanoate + 2-Oxoglutarate <=> L-glutamate + Succinic semialdehyde | cytosol | 2.6.1.19 | BALI_RS14720 or BALI_RS02430 | -
L-Alanine Transaminase | 2-Oxoglutarate + L-alanine <=> L-glutamate + Pyruvate | cytosol | 2.6.1.2 | - | -
Glutamine Synthetase | ATP + L-glutamate + Ammonium => ADP + L-glutamine + H+ + phosphate | cytosol | 6.3.1.2 | BALI_RS21825 or BALI_RS09985 | -
glutaminase | L-glutamine + H2O => L-glutamate + Ammonium | cytosol | 1.4.1.13, 1.4.7.1, 3.5.1.2, 3.5.1.38, 4.3.3.6, 6.3.4.2, 6.3.5.2, 6.3.5.4, 6.3.5.5 | BALI_RS08480 or BALI_RS01440 | -
glutamate dehydrogenase (NAD) | L-glutamate + H2O + NAD+ => 2-Oxoglutarate + H+ + NADH + Ammonium | cytosol | 1.4.1.4 | BALI_RS12250 | -
D-alanine transaminase | 2-Oxoglutarate + D-alanine <=> D-Glutamate + Pyruvate | cytosol | 2.6.1.21 | BALI_RS05665 | -
glutamate racemase | D-Glutamate <=> L-glutamate | cytosol | 5.1.1.3 | BALI_RS15025 | -
glutamate dehydrogenase (NADP) | L-glutamate + H2O + NADP+ <=> 2-Oxoglutarate + H+ + NADPH + Ammonium | cytosol | 1.4.1.4 | BALI_RS14985 | -
L-Glutamate:NADP+ oxidoreductase (transaminating) | 2 L-glutamate + NADP+ <=> 2-Oxoglutarate + L-glutamine + H+ + NADPH | cytosol | 1.4.1.13 | BALI_RS10870 and BALI_RS10865 | -
1-pyrroline-5-carboxylate dehydrogenase | L-Glutamate 5-semialdehyde + H2O + NAD+ => L-glutamate + 2 H+ + NADH | cytosol | 1.5.1.12 | BALI_RS01930 | -

Subsystem: Glutamate metabolism